Apilactobacillus kunkeei H4B2-02J
=================================

Carbohydrate-active enzymes of this genome, by CAZy family (locus or protein name [GenBank protein]).
Taxonomy ID: 148814
Lineage: cellular organisms; Bacteria; Bacillati; Bacillota; Bacilli; Lactobacillales; Lactobacillaceae; Apilactobacillus
Glycoside Hydrolases (GH) in 18 proteins; GlycosylTransferases (GT) in 20 proteins; Carbohydrate Esterases (CE) in 1 proteins; Carbohydrate-Binding Modules (CBM) in 1 proteins

GH20
  AKUH4B202J_04450 [CAI2578785.1]
  AKUH4B202J_08430 [CAI2609254.1]
GH25
  AKUH4B202J_08450 [CAI2609402.1]
  AKUH4B202J_00890 [CAI2553252.1]
  AKUH4B202J_10440 [CAI2630002.1]
  AKUH4B202J_04350 [CAI2578041.1]
  AKUH4B202J_14000 [CAI2666892.1]
  AKUH4B202J_14490 [CAI2671573.1]
GH32
  AKUH4B202J_01260 (ScrB) [CAI2556101.1]
GH65
  AKUH4B202J_00600 (TreP) [CAI2551127.1]
GH70
  AKUH4B202J_04590 (GtfC) [CAI2579556.1]
  AKUH4B202J_12880 (GtfC) [CAI2653629.1]
  AKUH4B202J_13700 (fragment) [CAI2663335.1]
GH70+GH70
  AKUH4B202J_12890 [CAI2653631.1]
GH73
  AKUH4B202J_10610 (LytG) [CAI2631941.1]
  AKUH4B202J_04190 [CAI2576716.1]
  AKUH4B202J_01890 [CAI2560620.1]
GHnc
  AKUH4B202J_08590 [CAI2610847.1]
GT2
  AKUH4B202J_02570 (IcaA) [CAI2565619.1]
  AKUH4B202J_00480 [CAI2550231.1]
  AKUH4B202J_08090 [CAI2605398.1]
  AKUH4B202J_10300 (CsbB) [CAI2628321.1]
  AKUH4B202J_00840 [CAI2552842.1]
  AKUH4B202J_12980 (EpsE) [CAI2654534.1]
GT4
  AKUH4B202J_02150 (GtfA) [CAI2562509.1]
  AKUH4B202J_10190 [CAI2627023.1]
  AKUH4B202J_02140 (GtfA) [CAI2562430.1]
  AKUH4B202J_10180 (CpoA) [CAI2626936.1]
  AKUH4B202J_12990 [CAI2654595.1]
GT14
  AKUH4B202J_12970 [CAI2654438.1]
  AKUH4B202J_12960 [CAI2654367.1]
GT26
  AKUH4B202J_03240 (TagA) [CAI2569725.1]
GT28
  AKUH4B202J_09680 (MurG) [CAI2624476.1]
GT51
  AKUH4B202J_05990 (PbpF) [CAI2588790.1]
  AKUH4B202J_06650 (PonA) [CAI2593879.1]
GT119
  AKUH4B202J_04860 (RodA) [CAI2581416.1]
  AKUH4B202J_09380 (FtsW) [CAI2621019.1]
GT125
  AKUH4B202J_12950 [CAI2654275.1]
CE4
  AKUH4B202J_02550 (IcaB) [CAI2565459.1]
CBM50
  AKUH4B202J_01940 [CAI2561010.1]